MapMan bin: Carbohydrate metabolism > starch metabolism > biosynthesis > starch synthase activities > starch synthase (SS5)
Species: Brassica napus
Database: MapMan bin assignment (PLAZA 5.0)
Identifier: 3.2.2.4.5
Parent bin: Carbohydrate metabolism > starch metabolism > biosynthesis > starch synthase activities

Genes assigned to this bin (1):
- A06p32570
